Organism: Psychromicrobium silvestre. Proteins placed by automatic annotation (unreviewed entries).

Member: UDP-N-acetylglucosamine diphosphorylase (EC 2.7.7.23); glucosamine-1-phosphate N-acetyltransferase (EC 2.3.1.157). Genes: glmU (FHU41_002820, A0A7Y9LW13)
  N-acetyl-alpha-D-glucosamine 1-phosphate + UTP + H(+) = UDP-N-acetyl-alpha-D-glucosamine + diphosphate [RHEA:13509]
  alpha-D-glucosamine 1-phosphate + acetyl-CoA = N-acetyl-alpha-D-glucosamine 1-phosphate + CoA + H(+) [RHEA:13725]

Pathway: LPS lipid A biosynthesis (bacterial outer membrane biogenesis) in Psychromicrobium silvestre.
